A KEGG organism pathway
Organism: Bdellovibrio bacteriopascens (Prokaryotes > Bacteria > Bdellovibrionota > Bdellovibrio)
The steps and any description are KEGG's general ones. This genome's genes are matched to them by orthology.
Only part of this genome's gene assignments is listed here.

Reactions:
  Malonyl-[acp] methyl ester => 3-Ketoglutaryl-[acp] methyl ester. Malonyl-[acp] methyl ester + Malonyl-[acyl-carrier protein] <=> 3-Ketoglutaryl-[acp] methyl ester + CO2 + Acyl-carrier protein (R10115, EC 2.3.1.179). Catalysed by 3-oxoacyl-[acyl-carrier-protein] synthase II: fabF (QJS83_11245).
  Glutaryl-[acp] methyl ester => 3-Ketopimeloyl-[acp] methyl ester. Glutaryl-[acp] methyl ester + Malonyl-[acyl-carrier protein] <=> 3-Ketopimeloyl-[acp] methyl ester + CO2 + Acyl-carrier protein (R10119, EC 2.3.1.179). Catalysed by 3-oxoacyl-[acyl-carrier-protein] synthase II: fabF.

The pathway described above: Biotin metabolism - Bdellovibrio bacteriopascens
KEGG pathway bdv00780
Class: Metabolism > Metabolism of cofactors and vitamins
